MapMan bin: RNA processing > RNA chaperone activities > RNA chaperone (LA/IRP2)
Species: Aegilops tauschii
Database: MapMan bin assignment (PLAZA 5.0)
Identifier: 16.7.3
Parent bin: RNA processing > RNA chaperone activities

Genes assigned to this bin (2):
- AET2Gv20793700
- AET3Gv20873000
